Calvin cycle in Rhodopseudomonas faecalis

Class: Carbohydrate biosynthesis. Proteins placed by automatic annotation (unreviewed entries).

Member: fructose-bisphosphate aldolase (EC 4.1.2.13). Genes: BJ122_106135 (A0A318TIK4)
  beta-D-fructose 1,6-bisphosphate = D-glyceraldehyde 3-phosphate + dihydroxyacetone phosphate [RHEA:14729]
